Organism: Gemmatirosa kalamazoonensis. Proteins placed by automatic annotation (unreviewed entries).

Sub-pathway: chorismate from D-erythrose 4-phosphate and phosphoenolpyruvate
Step 2 of 7: 3-dehydroquinate synthase (EC 4.2.3.4). Genes: aroB (J421_2532, W0RG32)
  7-phospho-2-dehydro-3-deoxy-D-arabino-heptonate = 3-dehydroquinate + phosphate [RHEA:21968]
Step 3 of 7: 3-dehydroquinate dehydratase (EC 4.2.1.10). Genes: aroQ (J421_3536, W0RNN9)
  3-dehydroquinate = 3-dehydroshikimate + H2O [RHEA:21096]
Step 4 of 7: shikimate dehydrogenase (NADP(+)) (EC 1.1.1.25). Genes: aroE (J421_3312, W0RID1)
  shikimate + NADP(+) = 3-dehydroshikimate + NADPH + H(+) [RHEA:17737]
Step 5 of 7: shikimate kinase (EC 2.7.1.71). Genes: aroK (J421_3973, W0RMG6)
  shikimate + ATP = 3-phosphoshikimate + ADP + H(+) [RHEA:13121]
Step 6 of 7: 3-phosphoshikimate 1-carboxyvinyltransferase (EC 2.5.1.19). Genes: aroA (J421_3422, W0RIM8)
  3-phosphoshikimate + phosphoenolpyruvate = 5-O-(1-carboxyvinyl)-3-phosphoshikimate + phosphate [RHEA:21256]
Step 7 of 7: chorismate synthase (EC 4.2.3.5). Genes: aroC (J421_3974, W0RL63)
  5-O-(1-carboxyvinyl)-3-phosphoshikimate = chorismate + phosphate [RHEA:21020]

Pathway: chorismate biosynthesis (metabolic intermediate biosynthesis) in Gemmatirosa kalamazoonensis.
